Organism: Simiduia aestuariiviva. Proteins placed by automatic annotation (unreviewed entries).

Sub-pathway: menaquinol from 1,4-dihydroxy-2-naphthoate
Step 2 of 2: demethylmenaquinone methyltransferase (EC 2.1.1.163); 2-methoxy-6-polyprenyl-1,4-benzoquinol methylase (EC 2.1.1.201). Genes: ubiE (FHS30_000388, A0A839UH66)
  a 2-demethylmenaquinol + S-adenosyl-L-methionine = a menaquinol + S-adenosyl-L-homocysteine + H(+) [RHEA:42640]
  a 2-methoxy-6-(all-trans-polyprenyl)benzene-1,4-diol + S-adenosyl-L-methionine = a 5-methoxy-2-methyl-3-(all-trans-polyprenyl)benzene-1,4-diol + S-adenosyl-L-homocysteine + H(+) [RHEA:28286]

Pathway: menaquinone biosynthesis (quinol/quinone metabolism) in Simiduia aestuariiviva.
